DIMBOA-glucoside biosynthesis

Organism: Fragaria vesca subsp. Vesca
Source: Fvesca_vescaCyc enzyme list, placed on PMN pathways by enzyme name (computationally predicted pathway/genome database)

Steps:
1. DIBOA-β-D-glucoside + dioxygen + 2-oxoglutarate => TRIBOA-β-D-glucoside + succinate + CO2 (EC 1.14.11.59; RXN-6685)
   enzyme: DIMBOA-glucoside dioxygenase, encoded by FvH4_6g19282
2. S-adenosyl-L-methionine + TRIBOA-β-D-glucoside => DIMBOA-β-D-glucoside + S-adenosyl-L-homocysteine + H+ (EC 2.1.1.241; RXN-6687)
   no enzyme is linked to this step in the database

Genes (1): FvH4_6g19282

Identifier: PWY-6950
Synonyms: DIMBOA biosynthesis
Pathway class: Phytoalexin Biosynthesis
Linked pathways: DIMBOA-β-D-glucoside -> S-adenosyl-L-methionine + DIMBOA-β-D-glucoside => H+ + HMDBOA-Glc + S-adenosyl-L-homocysteine; DIBOA-glucoside biosynthesis
Expected taxonomic range: Magnoliopsida
Expected taxonomic range: Magnoliopsida
References: PMID 18192444, 12359519, 19577780, 10804466, 12239364

Summary (from the reference record of this pathway):
General Background Benzoxazinoids were identified in the early 1960s as secondary metabolites of the grasses (including the major agricultural crops maize (Zea mays), wheat (Triticum aestivum), and rye (Secale cereale)) that function as natural pesticides and exhibit allelopathic properties [PMID 10804466]. Benzoxazinoids are synthesized in two subfamilies of the Poaceae and sporadically in single species of the dicots [PMID 19577780]. They play an important role in defense against pests such as insects, pathogenic fungi and bacteria. The most common benzoxazinoids are DIBOA and DIMBOA. Since the aglycone benzoxazinoids are autotoxic, they are stored in glucosylated forms that have reduced chemical reactivity [PMID 10804466]. The glucosides are stored in the vacuoles [PMID 12239364]. This allows the plants to store the toxic compounds in anticipation of pathogen attacks, prompting the suggestion to name these compounds "phytoanticipins". For the sythesis of DIBOA-β-D-glucoside, please see DIBOA-glucoside biosynthesis. About This Pathway While DIBOA is the main benzoxazinoid in some plants, including barley, in most other benzoxazinoid-producing plants, such as maize, DIBOA-β-D-glucoside is further converted to DIMBOA-β-D-glucoside [PMID 19577780] by a two-step hydroxylation/methylation at position C7, catalyzed by Bx6 and Bx7, respectively [PMID 18192444]. In addition, DIMBOA-β-D-glucoside has been reported to be further methylated in maize into HMDBOA-glucoside [PMID 12359519]. HMDBOA-glucoside is relatively lipophilic amongst benzoxazinoid glucosides, a property that may affect its absorption by pathogens at the site of interaction [PMID 12359519]. A number of defense reaction elicitors (chitin and chitosan fragments, heavy metal ions such as copper and jasmonic acid) have been shown to lead to the production of HDMBOA-glucoside in wheat, maize and Job's Tears plants [PMID 11314951, 12359519].
